FMN biosynthesis in Roseibium aggregatum

Class: Cofactor biosynthesis. Proteins placed by automatic annotation (unreviewed entries).

Sub-pathway: FMN from riboflavin (ATP route)
Step 1 of 1: riboflavin kinase (EC 2.7.1.26); FAD synthase (EC 2.7.7.2). Genes: ribF (LAL4801_03352, A0A0M6Y464)
  riboflavin + ATP = FMN + ADP + H(+) [RHEA:14357]
  FMN + ATP + H(+) = FAD + diphosphate [RHEA:17237]
